2-deoxy-D-ribose 1-phosphate degradation in Sporosarcina newyorkensis

Class: Carbohydrate degradation. Proteins placed by automatic annotation (unreviewed entries).

Sub-pathway: D-glyceraldehyde 3-phosphate and acetaldehyde from 2-deoxy-alpha-D-ribose 1-phosphate
Step 2 of 2: deoxyribose-phosphate aldolase (EC 4.1.2.4). Genes: deoC (SAMN04244570_0630, A0A1T4XEW9), deoC (SAMN04244570_1461, A0A1T4Y0C6)
  2-deoxy-D-ribose 5-phosphate = D-glyceraldehyde 3-phosphate + acetaldehyde [RHEA:12821]
